Organism: Nostoc cycadae WK-1. Proteins placed by automatic annotation (unreviewed entries).

Member: D-alanine--D-alanine ligase (EC 6.3.2.4). Genes: ddl (NCWK1_5261, A0A2H6LQH7)
  2 D-alanine + ATP = D-alanyl-D-alanine + ADP + phosphate + H(+) [RHEA:11224]
Member: UDP-N-acetylmuramate dehydrogenase (EC 1.3.1.98). Genes: murB (NCWK1_5214, A0A2H6LQI5)
  UDP-N-acetyl-alpha-D-muramate + NADP(+) = UDP-N-acetyl-3-O-(1-carboxyvinyl)-alpha-D-glucosamine + NADPH + H(+) [RHEA:12248]
Member: glutamate racemase (EC 5.1.1.3). Genes: murI (NCWK1_0712, A0A2H6LCQ3)
  L-glutamate = D-glutamate [RHEA:12813]
Member: UDP-N-acetylmuramoyl-L-alanine--D-glutamate ligase (EC 6.3.2.9). Genes: murD (NCWK1_4914, A0A2H6LPJ4)
  UDP-N-acetyl-alpha-D-muramoyl-L-alanine + D-glutamate + ATP = UDP-N-acetyl-alpha-D-muramoyl-L-alanyl-D-glutamate + ADP + phosphate + H(+) [RHEA:16429]
Member: UDP-N-acetylmuramate--L-alanine ligase (EC 6.3.2.8). Genes: murC (NCWK1_5215, A0A2H6LQC9)
  UDP-N-acetyl-alpha-D-muramate + L-alanine + ATP = UDP-N-acetyl-alpha-D-muramoyl-L-alanine + ADP + phosphate + H(+) [RHEA:23372]
Member: UDP-N-acetylmuramoyl-L-alanyl-D-glutamate--2,6-diaminopimelate ligase (EC 6.3.2.13). Genes: murE (NCWK1_0767, A0A2H6LCT7)
  UDP-N-acetyl-alpha-D-muramoyl-L-alanyl-D-glutamate + meso-2,6-diaminopimelate + ATP = UDP-N-acetyl-alpha-D-muramoyl-L-alanyl-gamma-D-glutamyl-meso-2,6-diaminopimelate + ADP + phosphate + H(+) [RHEA:23676]
Member: peptidoglycan glycosyltransferase (EC 2.4.99.28). Genes: rodA (NCWK1_3695, A0A2H6LL38)
  [GlcNAc-(1->4)-Mur2Ac(oyl-L-Ala-gamma-D-Glu-L-Lys-D-Ala-D-Ala)](n)-di-trans,octa-cis-undecaprenyl diphosphate + beta-D-GlcNAc-(1->4)-Mur2Ac(oyl-L-Ala-gamma-D-Glu-L-Lys-D-Ala-D-Ala)-di-trans,octa-cis-undecaprenyl diphosphate = [GlcNAc-(1->4)-Mur2Ac(oyl-L-Ala-gamma-D-Glu-L-Lys-D-Ala-D-Ala)](n+1)-di-trans,octa-cis-undecaprenyl diphosphate + di-trans,octa-cis-undecaprenyl diphosphate + H(+) [RHEA:23708]
Member: UDP-N-acetylmuramoyl-tripeptide--D-alanyl-D-alanine ligase (EC 6.3.2.10). Genes: murF (NCWK1_0016, A0A2H6LAP3)
  D-alanyl-D-alanine + UDP-N-acetyl-alpha-D-muramoyl-L-alanyl-gamma-D-glutamyl-meso-2,6-diaminopimelate + ATP = UDP-N-acetyl-alpha-D-muramoyl-L-alanyl-gamma-D-glutamyl-meso-2,6-diaminopimeloyl-D-alanyl-D-alanine + ADP + phosphate + H(+) [RHEA:28374]
Member: phospho-N-acetylmuramoyl-pentapeptide-transferase (EC 2.7.8.13). Genes: mraY (NCWK1_2454, A0A2H6LHS3)
  UDP-N-acetyl-alpha-D-muramoyl-L-alanyl-gamma-D-glutamyl-meso-2,6-diaminopimeloyl-D-alanyl-D-alanine + di-trans,octa-cis-undecaprenyl phosphate = di-trans,octa-cis-undecaprenyl diphospho-N-acetyl-alpha-D-muramoyl-L-alanyl-D-glutamyl-meso-2,6-diaminopimeloyl-D-alanyl-D-alanine + UMP [RHEA:28386]
Member: undecaprenyldiphospho-muramoylpentapeptide beta-N-acetylglucosaminyltransferase (EC 2.4.1.227). Genes: murG (NCWK1_3940, A0A2H6LLS2)
  di-trans,octa-cis-undecaprenyl diphospho-N-acetyl-alpha-D-muramoyl-L-alanyl-D-glutamyl-meso-2,6-diaminopimeloyl-D-alanyl-D-alanine + UDP-N-acetyl-alpha-D-glucosamine = di-trans,octa-cis-undecaprenyl diphospho-[N-acetyl-alpha-D-glucosaminyl-(1->4)]-N-acetyl-alpha-D-muramoyl-L-alanyl-D-glutamyl-meso-2,6-diaminopimeloyl-D-alanyl-D-alanine + UDP + H(+) [RHEA:31227]
Member: lipid II isoglutaminyl synthase (glutamine-hydrolyzing) (EC 6.3.5.13); glutaminase (EC 3.5.1.2). Genes: gatD (NCWK1_0845, A0A2H6LD61)
  beta-D-GlcNAc-(1->4)-Mur2Ac(oyl-L-Ala-gamma-D-Glu-L-Lys-D-Ala-D-Ala)-di-trans,octa-cis-undecaprenyl diphosphate + L-glutamine + ATP + H2O = beta-D-GlcNAc-(1->4)-Mur2Ac(oyl-L-Ala-D-isoglutaminyl-L-Lys-D-Ala-D-Ala)-di-trans,octa-cis-undecaprenyl diphosphate + L-glutamate + ADP + phosphate + H(+) [RHEA:57928]
  L-glutamine + H2O = L-glutamate + NH4(+) [RHEA:15889]
Member: lipid II isoglutaminyl synthase (glutamine-hydrolyzing) (EC 6.3.5.13). Genes: murT (NCWK1_0843, A0A2H6LD41)
  beta-D-GlcNAc-(1->4)-Mur2Ac(oyl-L-Ala-gamma-D-Glu-L-Lys-D-Ala-D-Ala)-di-trans,octa-cis-undecaprenyl diphosphate + L-glutamine + ATP + H2O = beta-D-GlcNAc-(1->4)-Mur2Ac(oyl-L-Ala-D-isoglutaminyl-L-Lys-D-Ala-D-Ala)-di-trans,octa-cis-undecaprenyl diphosphate + L-glutamate + ADP + phosphate + H(+) [RHEA:57928]
  beta-D-GlcNAc-(1->4)-Mur2Ac(oyl-L-Ala-gamma-D-Glu-L-Lys-D-Ala-D-Ala)-di-trans,octa-cis-undecaprenyl diphosphate + ATP = beta-D-GlcNAc-(1->4)-Mur2Ac(oyl-L-Ala-gamma-D-O-P-Glu-L-Lys-D-Ala-D-Ala)-di-trans,octa-cis-undecaprenyl diphosphate + ADP [RHEA:59488]
  beta-D-GlcNAc-(1->4)-Mur2Ac(oyl-L-Ala-gamma-D-O-P-Glu-L-Lys-D-Ala-D-Ala)-di-trans,octa-cis-undecaprenyl diphosphate + NH4(+) = beta-D-GlcNAc-(1->4)-Mur2Ac(oyl-L-Ala-D-isoglutaminyl-L-Lys-D-Ala-D-Ala)-di-trans,octa-cis-undecaprenyl diphosphate + phosphate + H(+) [RHEA:57932]
Other members. Genes: NCWK1_0393 (A0A2H6LBP6), NCWK1_0392 (A0A2H6LBX1), NCWK1_2264 (A0A2H6LH27), murJ (NCWK1_2802, A0A2H6LIJ2), NCWK1_3528 (A0A2H6LKN2)

Pathway: peptidoglycan biosynthesis (cell wall biogenesis) in Nostoc cycadae WK-1.
